phospholipid remodeling (phosphatidylcholine, yeast)

Organism: Eutrema salsugineum
Source: EsalsugineumCyc enzyme list, placed on PMN pathways by enzyme name (computationally predicted pathway/genome database)

Reaction steps:
1. 1,2-dipalmitoyl-phosphatidylcholine + H2O => 1-16:0-2-lysophosphatidylcholine + palmitate + H+ (EC 3.1.1.4; RXN-15065)
   no enzyme is linked to this step in the database
   follows step 2
2. 1-16:0-2-lysophosphatidylcholine + palmitoyl-CoA <=> 1,2-dipalmitoyl-phosphatidylcholine + coenzyme A (EC 2.3.1.23; RXN-15066)
   no enzyme is linked to this step in the database
   follows step 3
3. a phosphatidylcholine + a 1,2-diacyl-sn-glycerol => a triacyl-sn-glycerol + a 2-lysophosphatidylcholine (EC 2.3.1.158; RXN-1641)
   enzyme: Phospholipid:diacylglycerol acyltransferase, encoded by THHALV10002852M.G, THHALV10012888M.G, THHALV10007051M.G

Genes (3): THHALV10002852M.G, THHALV10012888M.G, THHALV10007051M.G

Identifier: PWY-7416
Pathway class: Phosphatidylcholine Biosynthesis
Linked pathways: 1,2-dipalmitoyl-phosphatidylcholine -> phosphatidylcholine biosynthesis V
Evidence in the reference record: experimental
References: PMID 22345606, 14321173, 31173, 14413818, 17726007, 16339082, 22090344, 19608739, 7871882, 16135509, 16267052, 20332534, 9930410, 15588229

Summary (from the reference record of this pathway):
The homeostasis of glycerophospholipids constitutes an indispensable element for buildup, maintenance and component dynamics of cell membranes in all organisms. The many different phospholipid molecular species found in yeast basically vary in their composition of fatty acids esterified to the sn-1 and sn-2 position of a phosphorylated glycerol and a head group which can either be a choline, ethanolamine, L-serine, myo-inositol or the one phospholipid without a head group, i.e. phosphatidate (for example 1-18:1-2-18:1-phosphatidylethanolamine) [PMID 14321173, 22345606]. After the de novo synthesis of phospholipids in the Kennedy pathway (see diacylglycerol and triacylglycerol biosynthesis, phosphatidylcholine biosynthesis I) glycerophospholipids can be degraded (see triacylglycerol degradation, phospholipids degradation) and remodeled (this pathway; see also phospholipid remodeling (phosphatidylethanolamine) and phospholipid remodeling (phosphatidate)). The latter has been proposed by William E.M. Lands [PMID 14413818] who describes in the eponymous 'Lands cycle' a de-acylation-re-acylation process of phospholipids typically characterized by saturated acyl chains at the sn-1 and unsaturated acyl chains at the sn-2 position [PMID 7871882].

This remodeling process starts with the de-acylation at the sn-2 position of phospholipids catalyzed by phospholipases (e.g. phospholipase A2) generating the corresponding lyso-phospholipids. The resulting lyso-phospholipids represent the substrates for acyl-CoA dependent lyso-phospholipid acyltransferases or phospholipid transacylases which can re-acylate the sn-2 position. Generally, the Lands cycle constitutes an exchange of fatty acids at the sn-2 position which is an substantial factor in the maintenance of the homeostasis of phospholipids [PMID 17010666]. This de- and re-acylation process translates into many physiological functions, for example increasing membrane fluidity through a higher percentage of unsaturated acyl chains, re-esterification of exogenous lyso-phospholipids [PMID 17726007], buffering excess toxic fatty acids [PMID 22090344, 19608739] and maintenance of the intrinsic membrane curvature necessary to preserve membrane integrity [PMID 16339082, 31173].

In the phosphatidylcholine remodeling pathway the de-acylation of 1,2-dipalmitoyl-phosphatidylcholine is catalyzed by the phospholipase A2 activity of the triacylglycerol lipase TGL4p [PMID 16135509, 16267052, 20332534] whereas the re-acylation of 1-16:0-2-lysophosphatidylcholine is carried out by the acyl-CoA dependent lyso-phosphatidylcholine acyltransferase (TAZ1p) [PMID 9930410, 15588229]. Phosphatidylcholine (PC) is a very dominant phospholipid species in membranes of most eukaryotic organisms [PMID 17010666] and as such its homeostasis must be under a very tight control to ensure the proper functioning of cell membranes [PMID 16339082].
